Organism: Scopus umbretta. Proteins placed by automatic annotation (unreviewed entries).

Member: [heparan sulfate]-glucosamine N-sulfotransferase (EC 2.8.2.8). Genes: Ndst1 (SCOUMB_R11266, A0A7L4HKP7)
  alpha-D-glucosaminyl-[heparan sulfate](n) + 3'-phosphoadenylyl sulfate = N-sulfo-alpha-D-glucosaminyl-[heparan sulfate](n) + adenosine 3',5'-bisphosphate + 2 H(+) [RHEA:21980]
Member: protein xylosyltransferase (EC 2.4.2.26). Genes: Xylt1 (SCOUMB_R08296, A0A7L4HSE5), Xylt2 (SCOUMB_R11366, A0A7L4I707)
  L-seryl-[protein] + UDP-alpha-D-xylose = 3-O-(beta-D-xylosyl)-L-seryl-[protein] + UDP + H(+) [RHEA:50192]
Other members. Genes: Ndst2 (SCOUMB_R02704, A0A7L4HSX4)

Pathway: heparan sulfate biosynthesis (glycan metabolism) in Scopus umbretta.
